L-histidine degradation into L-glutamate in Micromonospora olivasterospora

Class: Amino-acid degradation. Proteins placed by automatic annotation (unreviewed entries).

Sub-pathway: N-formimidoyl-L-glutamate from L-histidine
Step 1 of 3: histidine ammonia-lyase (EC 4.3.1.3). Genes: JD77_05820 (A0A562IJ83), JD77_05839 (A0A562IJL5)
  L-histidine = trans-urocanate + NH4(+) [RHEA:21232]
Step 2 of 3: urocanate hydratase (EC 4.2.1.49). Genes: hutU (JD77_05821, A0A562IJ07)
  4-imidazolone-5-propanoate = trans-urocanate + H2O [RHEA:13101]
Step 3 of 3: imidazolonepropionase (EC 3.5.2.7). Genes: hutI (JD77_05827, A0A562IIS6)
  4-imidazolone-5-propanoate + H2O = N-formimidoyl-L-glutamate [RHEA:23660]
